Pathway: Histidine metabolism - Marinomonas rhizomae
KEGG pathway mrhi00340
Organism: Marinomonas rhizomae (Prokaryotes > Bacteria > other Gammaproteobacteria > Marinomonas)
Genes are placed on KEGG's reference pathway by orthology. The organism may not use every step.
Only part of this genome's gene assignments is listed here.
Class: Metabolism > Amino acid metabolism

Histidine biosynthesis, PRPP => histidine (module M00026, complete in this genome)
1) 5-Phospho-alpha-D-ribose 1-diphosphate <=> 1-(5-Phospho-D-ribosyl)-ATP. 1-(5-Phospho-D-ribosyl)-ATP + Diphosphate <=> ATP + 5-Phospho-alpha-D-ribose 1-diphosphate (R01071, EC 2.4.2.17). Catalysed by ATP phosphoribosyltransferase regulatory subunit: KDW99_12000.
2) 1-(5-Phospho-D-ribosyl)-ATP => Phosphoribosyl-AMP. Reaction R04035.
3) Phosphoribosyl-AMP => 5-(5-Phospho-D-ribosylaminoformimino)-1-(5-phosphoribosyl)-imidazole-4-carboxamide. Phosphoribosyl-AMP + H2O <=> 5-(5-Phospho-D-ribosylaminoformimino)-1-(5-phosphoribosyl)-imidazole-4-carboxamide (R04037, EC 3.5.4.19). Catalysed by phosphoribosyl-AMP cyclohydrolase: hisI (KDW99_08645).
4) 5-(5-Phospho-D-ribosylaminoformimino)-1-(5-phosphoribosyl)-imidazole-4-carboxamide <=> N-(5'-Phospho-D-1'-ribulosylformimino)-5-amino-1-(5''-phospho-D-ribosyl)-4-imidazolecarboxamide (R04640, EC 5.3.1.16). Catalysed by phosphoribosylformimino-5-aminoimidazole carboxamide ribotide isomerase: hisA (KDW99_06505).
5) N-(5'-Phospho-D-1'-ribulosylformimino)-5-amino-1-(5''-phospho-D-ribosyl)-4-imidazolecarboxamide => D-erythro-1-(Imidazol-4-yl)glycerol 3-phosphate. N-(5'-Phospho-D-1'-ribulosylformimino)-5-amino-1-(5''-phospho-D-ribosyl)-4-imidazolecarboxamide + L-Glutamine <=> D-erythro-1-(Imidazol-4-yl)glycerol 3-phosphate + 1-(5'-Phosphoribosyl)-5-amino-4-imidazolecarboxamide + L-Glutamate (R04558, EC 4.3.2.10). Catalysed by imidazole glycerol-phosphate synthase subunit HisF: hisF (KDW99_03060); imidazole glycerol-phosphate synthase subunit HisH: hisH (KDW99_03065).
6) D-erythro-1-(Imidazol-4-yl)glycerol 3-phosphate => 3-(Imidazol-4-yl)-2-oxopropyl phosphate. D-erythro-1-(Imidazol-4-yl)glycerol 3-phosphate <=> 3-(Imidazol-4-yl)-2-oxopropyl phosphate + H2O (R03457, EC 4.2.1.19). Catalysed by imidazoleglycerol-phosphate dehydratase: hisB (KDW99_03070).
7) 3-(Imidazol-4-yl)-2-oxopropyl phosphate <=> L-Histidinol phosphate. L-Histidinol phosphate + 2-Oxoglutarate <=> 3-(Imidazol-4-yl)-2-oxopropyl phosphate + L-Glutamate (R03243, EC 2.6.1.9). Catalysed by histidinol-phosphate aminotransferase: KDW99_04955.
8) L-Histidinol phosphate => L-Histidinol. Reaction R03013.
9) L-Histidinol => L-Histidinal. L-Histidinol + NAD+ <=> L-Histidinal + NADH + H+ (R03012, EC 1.1.1.23). Catalysed by histidinol dehydrogenase: hisD (KDW99_09240).
10) L-Histidinal => L-Histidine. L-Histidinal + H2O + NAD+ <=> L-Histidine + NADH + H+ (R01163, EC 1.1.1.23). Catalysed by histidinol dehydrogenase: hisD.

Histidine degradation, histidine => N-formiminoglutamate => glutamate (module M00045, complete in this genome)
1) L-Histidine => Urocanate. L-Histidine <=> Urocanate + Ammonia (R01168, EC 4.3.1.3). Catalysed by histidine ammonia-lyase: hutH (KDW99_17700).
2) Urocanate => 4-Imidazolone-5-propanoate. 4-Imidazolone-5-propanoate <=> Urocanate + H2O (R02914, EC 4.2.1.49). Catalysed by urocanate hydratase: hutU (KDW99_17705).
3) 4-Imidazolone-5-propanoate => N-Formimino-L-glutamate. 4-Imidazolone-5-propanoate + H2O <=> N-Formimino-L-glutamate (R02288, EC 3.5.2.7). Catalysed by imidazolonepropionase: hutI (KDW99_17695).
4) N-Formimino-L-glutamate => N-Formyl-L-glutamate. Reaction R02286.
5) N-Formyl-L-glutamate => L-Glutamate. N-Formyl-L-glutamate + H2O <=> Formate + L-Glutamate (R00525, EC 3.5.1.68). Catalysed by N-formylglutamate deformylase: hutG (KDW99_17690).

Modules complete in this genome
* Histidine biosynthesis, PRPP => histidine (M00026)
* Histidine degradation, histidine => N-formiminoglutamate => glutamate (M00045)
